Pathway: Vancomycin resistance - Clavibacter nebraskensis
KEGG pathway cmc01502
Organism: Clavibacter nebraskensis (Prokaryotes > Bacteria > Actinomycetota > Clavibacter)
Genes are placed on KEGG's reference pathway by orthology. The organism may not use every step.
Class: Human Diseases > Drug resistance: antimicrobial

[Genes]
  mraY (CMN_01840): phospho-N-acetylmuramoyl-pentapeptide-transferase [K01000; EC 2.7.8.13]
  alr2 (CMN_02529): alanine racemase\/kinase fusion protein [K01775; EC 5.1.1.1]
  alr1 (CMN_02530): Cmm ortholog CMM_2574; Cms ortholog CMS_0520 [K01775; EC 5.1.1.1]
  ddl (CMN_01318): D-alanine-D-alanine ligase [K01921; EC 6.3.2.4]
  ddlB (CMN_02942): D-alanine-D-alanine ligase [K01921; EC 6.3.2.4]
  murF (CMN_01841): UDP-N-acetylmuramoyl-tripeptide-D-alanyl-D-alanine ligase [K01929; EC 6.3.2.10]
  murG (CMN_01837): UDP-N-acetylglucosamine-N-acetylmuramyl-(pentapeptide) pyrophosphoryl-undecaprenol N-acetylglucosamine transferase [K02563; EC 2.4.1.227]
